Protein pupylation in Nocardioides jishulii

Class: Protein modification. Proteins placed by automatic annotation (unreviewed entries).

Other members. Genes: pafA (FC770_08130, A0A4U2YMD3)
